Organism: Saccharothrix texasensis. Proteins placed by automatic annotation (unreviewed entries).

Sub-pathway: spermidine from putrescine
Step 1 of 1: spermidine synthase (EC 2.5.1.16). Genes: speE (EDD40_6440, A0A3N1HEU4)
  S-adenosyl 3-(methylsulfanyl)propylamine + putrescine = S-methyl-5'-thioadenosine + spermidine + H(+) [RHEA:12721]

Pathway: spermidine biosynthesis (amine and polyamine biosynthesis) in Saccharothrix texasensis.
